External stimuli response > salinity
Aquilegia oxysepala, MapMan bin assignment (PLAZA 5.0)

Identifier: 26.6
Parent bin: External stimuli response
Child terms with annotated genes: External stimuli response > salinity > SOS (Salt Overly Sensitive) signalling pathway (8); External stimuli response > salinity > gibberellin-abscisic acid signalling pathways crosstalk (5)

External stimuli response > salinity > SOS (Salt Overly Sensitive) signalling pathway (8):
Aqoxy4G00109, Aqoxy4G02917, Aqoxy5G04289, Aqoxy6G01719, Aqoxy3G00138, Aqoxy3G04046, Aqoxy6G00636, Aqoxy7G03686

External stimuli response > salinity > gibberellin-abscisic acid signalling pathways crosstalk (5):
Aqoxy1G04292, Aqoxy2G00993, Aqoxy3G00062, Aqoxy3G04100, Aqoxy7G01957
